Sucrose metabolism in Carnobacterium maltaromaticum LMA28

Class: Glycan biosynthesis. Proteins placed by automatic annotation (unreviewed entries).

Other members. Genes: scrB2 (BN424_3568, K8E7R3)
